MapMan bin: Solute transport > porins > outer membrane porin (OEP23)
Species: Phyllostachys edulis
Database: MapMan bin assignment (PLAZA 5.0)
Identifier: 24.4.3
Parent bin: Solute transport > porins

Genes assigned to this bin (1):
- PH02Gene31709
